L-leucine biosynthesis in Legionella massiliensis

Class: Amino-acid biosynthesis. Proteins placed by automatic annotation (unreviewed entries).

Sub-pathway: L-leucine from 3-methyl-2-oxobutanoate
Step 1 of 4: 2-isopropylmalate synthase (EC 2.3.3.13); branched-chain-amino-acid transaminase (EC 2.6.1.42). Genes: leuA (BN59_03100, A0A078L0U2)
  3-methyl-2-oxobutanoate + acetyl-CoA + H2O = (2S)-2-isopropylmalate + CoA + H(+) [RHEA:21524]
  L-isoleucine + 2-oxoglutarate = (S)-3-methyl-2-oxopentanoate + L-glutamate [RHEA:24801]
  L-valine + 2-oxoglutarate = 3-methyl-2-oxobutanoate + L-glutamate [RHEA:24813]
  L-leucine + 2-oxoglutarate = 4-methyl-2-oxopentanoate + L-glutamate [RHEA:18321]
Step 2 of 4: 3-isopropylmalate dehydratase (EC 4.2.1.33). Genes: leuC (BN59_03098, A0A078L3S9), leuD (BN59_03097, A0A078L4B7)
  (2R,3S)-3-isopropylmalate = (2S)-2-isopropylmalate [RHEA:32287]
Step 3 of 4: 3-isopropylmalate dehydrogenase (EC 1.1.1.85). Genes: leuB (BN59_03096, A0A078L0K5)
  (2R,3S)-3-isopropylmalate + NAD(+) = 4-methyl-2-oxopentanoate + CO2 + NADH [RHEA:32271]
Step 4 of 4: branched-chain-amino-acid transaminase (EC 2.6.1.42). Genes: ilvE (BN59_02157, A0A078L1G5)
  L-leucine + 2-oxoglutarate = 4-methyl-2-oxopentanoate + L-glutamate [RHEA:18321]
  L-isoleucine + 2-oxoglutarate = (S)-3-methyl-2-oxopentanoate + L-glutamate [RHEA:24801]
  L-valine + 2-oxoglutarate = 3-methyl-2-oxobutanoate + L-glutamate [RHEA:24813]
